One subsystem of AGORA2 Microbacterium oleivorans NBRC 103075, a genome-scale metabolic model of Microbacterium oleivorans NBRC 103075, version 2.01: 127 reactions and 18 genes.
Reactions are grouped by the subsystem they have in other AGORA2 strains.

1. 1-tetradecanoyl-sn-glycerol 3-phosphate O-acyltransferase (n-C12:0), EC 2.3.1.51
   1-acyl-sn-glycerol 3-phosphate(2-) + Dodecanoyl-ACP (n-C12:0ACP) => acyl carrier protein + 1,2-didodecanoyl-sn-glycerol 3-phosphate  (cytoplasm)
   Genes: g.241914.CDS.384 or g.241914.CDS.1656 or g.241914.CDS.749
   MetaNetX MNXR68311

2. 2-methylbutanoyl-CoA[acyl-carrier-protein] transferase, EC 2.3.1.180
   2-methylbutanoyl-CoA(4-) + acyl carrier protein <=> 2-methylbutanoyl-ACP,2-methylbutyryl-ACP + Coenzyme A  (cytoplasm)
   Genes: g.241914.CDS.182
   MetaNetX MNXR53357

3. 14-methyl-hexa-decanoyl-ACP[acyl-carrier-protein] transferase, EC 2.3.1.180
   14-methyl-hexa-decanoyl-ACP + Coenzyme A <=> acyl carrier protein + fa12coa,Anteiso-C17:0 CoA Anteisoheptadecanoyl-CoA  (cytoplasm)
   Genes: g.241914.CDS.182
   MetaNetX MNXR53361

4. 12-methyl-tetra-decanoyl-ACP[acyl-carrier-protein] transferase, EC 2.3.1.180
   12-methyl-tetra-decanoyl-ACP + Coenzyme A <=> acyl carrier protein + fa4coa,Anteiso-C15:0 CoA Anteisopentadecanoyl-CoA  (cytoplasm)
   Genes: g.241914.CDS.182
   MetaNetX MNXR53360

5. 2-methylpropionyl-CoA[acyl-carrier-protein] transferase, EC 2.3.1.180
   acyl carrier protein + isobutyryl-CoA(4-) <=> 2-methylpropionyl-ACP,isobutyryl-ACP + Coenzyme A  (cytoplasm)
   Genes: g.241914.CDS.182
   MetaNetX MNXR53359

6. 14-methyl-pentadecanoyl-ACP[acyl-carrier-protein] transferase, EC 2.3.1.180
   14-methyl-pentadecanoyl-ACP + Coenzyme A <=> acyl carrier protein + fa6coa,Iso-C16:0 CoA Isohexadecanoyl-CoA  (cytoplasm)
   Genes: g.241914.CDS.182
   MetaNetX MNXR53365

7. 15-methyl-hexa-decanoyl-ACP[acyl-carrier-protein] transferase, EC 2.3.1.180
   15-methyl-hexa-decanoyl-ACP + Coenzyme A <=> acyl carrier protein + fa11coa, Iso-C17:0 CoA Isoheptadecanoyl-CoA  (cytoplasm)
   Genes: g.241914.CDS.182
   MetaNetX MNXR53363

8. 13-methyl-tetra-decanoyl-ACP[acyl-carrier-protein] transferase, EC 2.3.1.180
   13-methyl-tetra-decanoyl-ACP + Coenzyme A <=> acyl carrier protein + fa3coa,Iso-C15:0 CoA Isopentadecanoyl-CoA  (cytoplasm)
   Genes: g.241914.CDS.182
   MetaNetX MNXR53362

9. 12-methyl-tridecanoyl-ACP[acyl-carrier-protein] transferase, EC 2.3.1.180
   12-methyl-tridecanoyl-ACP + Coenzyme A <=> acyl carrier protein + fa1coa,Iso-C14:0 CoA Isotetradecanoyl-CoA  (cytoplasm)
   Genes: g.241914.CDS.182
   MetaNetX MNXR53364

10. 3-methylbutanoyl-CoA[acyl-carrier-protein] transferase, EC 2.3.1.180
   acyl carrier protein + Isovaleryl-CoA <=> 3-methylbutanoyl-ACP,isovaleryl-ACP + Coenzyme A  (cytoplasm)
   Genes: g.241914.CDS.182
   MetaNetX MNXR53358

11. hexadecanoyl-ACP[acyl-carrier-protein] transferase, EC 2.3.1.180
   Coenzyme A + Palmitoyl-ACP (n-C16:0ACP) <=> acyl carrier protein + Palmitoyl-CoA (n-C16:0CoA)  (cytoplasm)
   Genes: g.241914.CDS.182
   MetaNetX MNXR78083

12. stearyl-ACP[acyl-carrier-protein] transferase, EC 2.3.1.180
   Coenzyme A + Octadecanoyl-ACP (n-C18:0ACP) <=> acyl carrier protein + Stearoyl-CoA (n-C18:0CoA)  (cytoplasm)
   Genes: g.241914.CDS.182
   MetaNetX MNXR53368

13. tetradecanoyl-ACP[acyl-carrier-protein] transferase, EC 2.3.1.180
   Coenzyme A + Myristoyl-ACP (n-C14:0ACP) <=> acyl carrier protein + Tetradecanoyl-CoA (n-C14:0CoA)  (cytoplasm)
   Genes: g.241914.CDS.182
   MetaNetX MNXR53366

14. myristoyl-1-acylglycerol-3-phosphate O-acyltransferase, EC 2.3.1.51
   1-tetradecanoyl-sn-glycerol 3-phosphate + Tetradecanoyl-CoA (n-C14:0CoA) => Coenzyme A + 1,2-ditetradecanoyl-sn-glycerol 3-phosphate  (cytoplasm)
   Genes: g.241914.CDS.749 or g.241914.CDS.384 or g.241914.CDS.1656
   MetaNetX MNXR94333

15. CDP-diacylglycerol synthetase (n-C14:0), EC 2.7.7.41
   CTP + proton + 1,2-ditetradecanoyl-sn-glycerol 3-phosphate => CDP-1,2-ditetradecanoylglycerol + Diphosphate  (cytoplasm)
   Genes: g.241914.CDS.848
   MetaNetX MNXR82152

16. Phosphatidylglycerol synthase (n-C14:0), EC 2.7.8.5
   CDP-1,2-ditetradecanoylglycerol + Glycerol 3-phosphate => CMP + proton + Phosphatidylglycerophosphate (ditetradecanoyl, n-C14:0)  (cytoplasm)
   Genes: g.241914.CDS.2078
   MetaNetX MNXR69693

17. stearoyl-1-acylglycerol-3-phosphate O-acyltransferase, EC 2.3.1.51
   1-octadecanoyl-sn-glycerol 3-phosphate + Stearoyl-CoA (n-C18:0CoA) => Coenzyme A + 1,2-dioctadecanoyl-sn-glycerol 3-phosphate  (cytoplasm)
   Genes: g.241914.CDS.749 or g.241914.CDS.1656 or g.241914.CDS.384
   MetaNetX MNXR94334

18. CDP-diacylglycerol synthetase (n-C18:0), EC 2.7.7.41
   CTP + proton + 1,2-dioctadecanoyl-sn-glycerol 3-phosphate => CDP-1,2-dioctadecanoylglycerol + Diphosphate  (cytoplasm)
   Genes: g.241914.CDS.848
   MetaNetX MNXR82154

19. Phosphatidylglycerol synthase (n-C18:0), EC 2.7.8.5
   CDP-1,2-dioctadecanoylglycerol + Glycerol 3-phosphate => CMP + proton + Phosphatidylglycerophosphate (dioctadecanoyl, n-C18:0)  (cytoplasm)
   Genes: g.241914.CDS.2078
   MetaNetX MNXR69698

20. phosphatidylglycerol phosphate phosphatase (n-C18:0), EC 3.1.3.27
   Water + Phosphatidylglycerophosphate (dioctadecanoyl, n-C18:0) => Phosphatidylglycerol (dioctadecanoyl, n-C18:0) + hydrogenphosphate  (cytoplasm)
   MetaNetX MNXR69686

21. stearoyl-cardiolipin synthase, EC 2.7.8.-
   2 Phosphatidylglycerol (dioctadecanoyl, n-C18:0) <=> cardiolipin (tetraoctadecanoyl, n-C18:0) + Glycerol  (cytoplasm)
   Genes: g.241914.CDS.1171
   MetaNetX MNXR80555

22. myristoyl-cardiolipin synthase, EC 2.7.8.-
   2 Phosphatidylglycerol (ditetradecanoyl, n-C14:0) <=> cardiolipin (tetratetradecanoyl, n-C14:0) + Glycerol  (cytoplasm)
   Genes: g.241914.CDS.1171
   MetaNetX MNXR94338

23. palmitoyl-cardiolipin synthase, EC 2.7.8.-
   2 Phosphatidylglycerol (dihexadecanoyl, n-C16:0) <=> cardiolipin (tetrahexadecanoyl, n-C16:0) + Glycerol  (cytoplasm)
   Genes: g.241914.CDS.1171
   MetaNetX MNXR80553

24. anteisopentadecanoyl-cardiolipin synthase, EC 2.7.8.-
   2 Phosphatidylglycerol (12-methyl-tetradecanoyl, anteiso-C15) <=> cardiolipin (12-methyl-tetradecanoyl, anteiso-C15) + Glycerol  (cytoplasm)
   Genes: g.241914.CDS.1171
   MetaNetX MNXR80560

25. anteisoheptadecanoyl-cardiolipin synthase, EC 2.7.8.-
   2 Phosphatidylglycerol (14-methyl-hexadecanoyl, anteiso-C17) <=> cardiolipin (14-methyl-hexadecanoyl, anteiso-C17) + Glycerol  (cytoplasm)
   Genes: g.241914.CDS.1171
   MetaNetX MNXR80557

26. isotetradecanoyl-cardiolipin synthase, EC 2.7.8.-
   2 Phosphatidylglycerol (12-methyltridecanoyl, iso-C14) <=> cardiolipin (12-methyl-tridecanoyl, iso-C14) + Glycerol  (cytoplasm)
   Genes: g.241914.CDS.1171
   MetaNetX MNXR80558

27. isopentadecanoyl-cardiolipin synthase, EC 2.7.8.-
   2 Phosphatidylglycerol (13-methyltetradecanoyl, iso-C15) <=> cardiolipin (13-methyl-tetradecanoyl, iso-C15) + Glycerol  (cytoplasm)
   Genes: g.241914.CDS.1171
   MetaNetX MNXR80559

28. isohexadecanoyl-cardiolipin synthase, EC 2.7.8.-
   2 Phosphatidylglycerol (14-methylpentadecanoyl, iso-C16) <=> cardiolipin (14-methyl-pentadecanoyl, iso-C16) + Glycerol  (cytoplasm)
   Genes: g.241914.CDS.1171
   MetaNetX MNXR80561

29. isoheptadecanoyl-cardiolipin synthase, EC 2.7.8.-
   2 Phosphatidylglycerol (15-methyl-hexadecanoyl, iso-C17) <=> cardiolipin (15-methyl-hexadecanoyl, iso-C17) + Glycerol  (cytoplasm)
   Genes: g.241914.CDS.1171
   MetaNetX MNXR80556

30. Glycerol Kinase, EC 2.7.1.30
   ATP + Glycerol => ADP + Glycerol 3-phosphate + proton  (cytoplasm)
   Genes: g.241914.CDS.2311
   Rhea 21647; KEGG R00847; MetaNetX MNXR100348

31. glycerol-3-phosphate acyltransferase (C18:0), EC 2.3.1.15
   Glycerol 3-phosphate + Octadecanoyl-ACP (n-C18:0ACP) => 1-octadecanoyl-sn-glycerol 3-phosphate + acyl carrier protein  (cytoplasm)
   MetaNetX MNXR82926

32. 1-octadecanoyl-sn-glycerol 3-phosphate O-acyltransferase (n-C18:0), EC 2.3.1.51
   1-octadecanoyl-sn-glycerol 3-phosphate + Octadecanoyl-ACP (n-C18:0ACP) => acyl carrier protein + 1,2-dioctadecanoyl-sn-glycerol 3-phosphate  (cytoplasm)
   Genes: g.241914.CDS.749 or g.241914.CDS.1656 or g.241914.CDS.384
   MetaNetX MNXR81586

33. Lysophospholipase L1 (2-acylglycerophosphotidate, n-C18:0), EC 3.1.1.5
   1-octadecanoyl-sn-glycerol 3-phosphate + Water => Glycerol 3-phosphate + proton + octadecanoate (n-C18:0)  (cytoplasm)
   Genes: g.241914.CDS.1793 or g.241914.CDS.726
   MetaNetX MNXR69336

34. anteisoheptadecanoyl-glycerol-3-phosphate O-acyltransferase, EC 2.3.1.15
   fa12coa,Anteiso-C17:0 CoA Anteisoheptadecanoyl-CoA + Glycerol 3-phosphate => 1-anteisoheptadecanoyl-sn-glycerol 3-phosphate (14-methyl-hexadecanoyl, anteiso-C17) + Coenzyme A  (cytoplasm)
   MetaNetX MNXR28663

35. anteisoheptadecanoyl-1-acylglycerol-3-phosphate O-acyltransferase, EC 2.3.1.51
   1-anteisoheptadecanoyl-sn-glycerol 3-phosphate (14-methyl-hexadecanoyl, anteiso-C17) + fa12coa,Anteiso-C17:0 CoA Anteisoheptadecanoyl-CoA => Coenzyme A + 1,2-dianteisoheptadecanoyl-sn-glycerol 3-phosphate (14-methyl-hexadecanoyl, anteiso-C17)  (cytoplasm)
   Genes: g.241914.CDS.749 or g.241914.CDS.384 or g.241914.CDS.1656
   MetaNetX MNXR28671

36. anteisoheptadecanoyl-phosphatidate cytidylyltransferase, EC 2.7.7.41
   CTP + proton + 1,2-dianteisoheptadecanoyl-sn-glycerol 3-phosphate (14-methyl-hexadecanoyl, anteiso-C17) => CDP-1,2-dianteisoheptadecanoylglycerol (14-methyl-hexadecanoyl, anteiso-C17) + Diphosphate  (cytoplasm)
   Genes: g.241914.CDS.848
   MetaNetX MNXR80502

37. anteisoheptadecanoyl-CDPdiacylglycerolsn-glycerol-3-phosphate 3-phosphatidyltransferase, EC 2.7.8.5
   CDP-1,2-dianteisoheptadecanoylglycerol (14-methyl-hexadecanoyl, anteiso-C17) + Glycerol 3-phosphate => CMP + proton + Phosphatidylglycerophosphate (14-methyl-hexadecanoyl, anteiso-C17)  (cytoplasm)
   Genes: g.241914.CDS.2078
   MetaNetX MNXR28717

38. anteisoheptadecanoyl-Phosphatidylglycerophosphate phosphohydrolase, EC 3.1.3.27
   Water + Phosphatidylglycerophosphate (14-methyl-hexadecanoyl, anteiso-C17) => Phosphatidylglycerol (14-methyl-hexadecanoyl, anteiso-C17) + hydrogenphosphate  (cytoplasm)
   MetaNetX MNXR28723

39. anteisoheptadecanoyl-CDPdiacylglycerol-serine O-phosphatidyltransferase, EC 2.7.8.8
   CDP-1,2-dianteisoheptadecanoylglycerol (14-methyl-hexadecanoyl, anteiso-C17) + L-serine => CMP + proton + Phosphatidylserine (14-methyl-hexadecanoyl, anteiso-C17)  (cytoplasm)
   MetaNetX MNXR28684

40. anteisoheptadecanoyl-phosphatidylserine decarboxylase, EC 4.1.1.65
   proton + Phosphatidylserine (14-methyl-hexadecanoyl, anteiso-C17) => Carbon dioxide + Phosphatidylethanolamine (14-methyl-hexadecanoyl, anteiso-C17)  (cytoplasm)
   MetaNetX MNXR28690

41. isoheptadecanoyl-glycerol-3-phosphate O-acyltransferase, EC 2.3.1.15
   Glycerol 3-phosphate + fa11coa, Iso-C17:0 CoA Isoheptadecanoyl-CoA => 1-isoheptadecanoyl-sn-glycerol 3-phosphate (15-methyl-hexadecanoyl, iso-C17) + Coenzyme A  (cytoplasm)
   MetaNetX MNXR28662

42. isoheptadecanoyl-1-acylglycerol-3-phosphate O-acyltransferase, EC 2.3.1.51
   1-isoheptadecanoyl-sn-glycerol 3-phosphate (15-methyl-hexadecanoyl, iso-C17) + fa11coa, Iso-C17:0 CoA Isoheptadecanoyl-CoA => Coenzyme A + 1,2-diisoheptadecanoyl-sn-glycerol 3-phosphate (15-methyl-hexadecanoyl, iso-C17)  (cytoplasm)
   Genes: g.241914.CDS.384 or g.241914.CDS.1656 or g.241914.CDS.749
   MetaNetX MNXR28672

43. isoheptadecanoyl-phosphatidate cytidylyltransferase, EC 2.7.7.41
   CTP + proton + 1,2-diisoheptadecanoyl-sn-glycerol 3-phosphate (15-methyl-hexadecanoyl, iso-C17) => CDP-1,2-diisoheptadecanoylglycerol (15-methyl-hexadecanoyl, iso-C17) + Diphosphate  (cytoplasm)
   Genes: g.241914.CDS.848
   MetaNetX MNXR80501

44. isoheptadecanoyl-CDPdiacylglycerolsn-glycerol-3-phosphate 3-phosphatidyltransferase, EC 2.7.8.5
   CDP-1,2-diisoheptadecanoylglycerol (15-methyl-hexadecanoyl, iso-C17) + Glycerol 3-phosphate => CMP + proton + Phosphatidylglycerophosphate (15-methyl-hexadecanoyl, iso-C17)  (cytoplasm)
   Genes: g.241914.CDS.2078
   MetaNetX MNXR28716

45. isoheptadecanoyl-Phosphatidylglycerophosphate phosphohydrolase, EC 3.1.3.27
   Water + Phosphatidylglycerophosphate (15-methyl-hexadecanoyl, iso-C17) => Phosphatidylglycerol (15-methyl-hexadecanoyl, iso-C17) + hydrogenphosphate  (cytoplasm)
   MetaNetX MNXR28722

46. isoheptadecanoyl-CDPdiacylglycerol-serine O-phosphatidyltransferase, EC 2.7.8.8
   CDP-1,2-diisoheptadecanoylglycerol (15-methyl-hexadecanoyl, iso-C17) + L-serine => CMP + proton + Phosphatidylserine (15-methyl-hexadecanoyl, iso-C17)  (cytoplasm)
   MetaNetX MNXR28683

47. isoheptadecanoyl-phosphatidylserine decarboxylase, EC 4.1.1.65
   proton + Phosphatidylserine (15-methyl-hexadecanoyl, iso-C17) => Carbon dioxide + Phosphatidylethanolamine (15-methyl-hexadecanoyl, iso-C17)  (cytoplasm)
   MetaNetX MNXR28689

48. glycerol-3-phosphate cytidylyltransferase, EC 2.7.7.39
   CTP + Glycerol 3-phosphate + proton => CDPglycerol + Diphosphate  (cytoplasm)
   Genes: g.241914.CDS.1729
   MetaNetX MNXR99874

49. Glycerol-3-Phosphate Dehydrogenase (NAD), EC 1.1.1.94
   Glycerol 3-phosphate + Nicotinamide adenine dinucleotide <=> Dihydroxyacetone phosphate + proton + Nicotinamide adenine dinucleotide - reduced  (cytoplasm)
   Genes: g.241914.CDS.912 or g.241914.CDS.912
   MetaNetX MNXR2438

50. Alkaline Phosphatase, EC 3.1.3.1
   Dihydroxyacetone phosphate + Water => glycerone + hydrogenphosphate  (cytoplasm)
   Genes: g.241914.CDS.109
   MetaNetX MNXR662

51. glycerol-3-phosphate dehydrogenase (NADP), EC 1.1.1.94
   Glycerol 3-phosphate + Nicotinamide adenine dinucleotide phosphate => Dihydroxyacetone phosphate + proton + Nicotinamide adenine dinucleotide phosphate - reduced  (cytoplasm)
   Genes: g.241914.CDS.912 or g.241914.CDS.912
   Rhea 11099; KEGG R00844; MetaNetX MNXR99877

52. glycerol 3 phosphate dehydrogenase FAD irreversible
   Flavin adenine dinucleotide oxidized + Glycerol 3-phosphate => Dihydroxyacetone phosphate + Flavin adenine dinucleotide reduced  (cytoplasm)
   Genes: g.241914.CDS.2269 or g.241914.CDS.2154

53. Phosphatidylglycerol synthase (n-C12:0), EC 2.7.8.5
   CDP-1,2-didodecanoylglycerol + Glycerol 3-phosphate => CMP + proton + Phosphatidylglycerophosphate (didodecanoyl, n-C12:0)  (cytoplasm)
   Genes: g.241914.CDS.2078
   MetaNetX MNXR69692

54. Phosphatidylglycerol synthase (n-C14:1), EC 2.7.8.5
   CDP-1,2-ditetradec-7-enoylglycerol + Glycerol 3-phosphate => CMP + proton + Phosphatidylglycerophosphate (ditetradec-7-enoyl, n-C14:1)  (cytoplasm)
   Genes: g.241914.CDS.2078
   MetaNetX MNXR69694

55. Phosphatidylglycerol synthase (n-C16:0), EC 2.7.8.5
   CDP-1,2-dihexadecanoylglycerol + Glycerol 3-phosphate => CMP + proton + Phosphatidylglycerophosphate (dihexadecanoyl, n-C16:0)  (cytoplasm)
   Genes: g.241914.CDS.2078
   MetaNetX MNXR69695

56. Phosphatidylglycerol synthase (n-C16:1), EC 2.7.8.5
   CDP-1,2-dihexadec-9-enoylglycerol + Glycerol 3-phosphate => CMP + proton + Phosphatidylglycerophosphate (dihexadec-9-enoyl, n-C16:1)  (cytoplasm)
   Genes: g.241914.CDS.2078
   MetaNetX MNXR69697

57. Phosphatidylglycerol synthase (n-C18:1), EC 2.7.8.5
   CDP-1,2-dioctadec-11-enoylglycerol + Glycerol 3-phosphate => CMP + proton + Phosphatidylglycerophosphate (dioctadec-11-enoyl, n-C18:1)  (cytoplasm)
   Genes: g.241914.CDS.2078
   MetaNetX MNXR69699

58. anteisopentadecanoyl-CDPdiacylglycerolsn-glycerol-3-phosphate 3-phosphatidyltransferase, EC 2.7.8.5
   CDP-1,2-dianteisopentadecanoylglycerol (12-methyl-tetradecanoyl, anteiso-C15) + Glycerol 3-phosphate => CMP + proton + Phosphatidylglycerophosphate (12-methyl-tetradecanoyl, anteiso-C15)  (cytoplasm)
   Genes: g.241914.CDS.2078
   MetaNetX MNXR28720

59. isotetradecanoyl-CDPdiacylglycerolsn-glycerol-3-phosphate 3-phosphatidyltransferase, EC 2.7.8.5
   CDP-1,2-diisotetradecanoylglycerol (12-methyl-tridecanoyl, iso-C14) + Glycerol 3-phosphate => CMP + proton + Phosphatidylglycerophosphate (12-methyltridecanoyl, iso-C14)  (cytoplasm)
   Genes: g.241914.CDS.2078
   MetaNetX MNXR28718

60. isopentadecanoyl-CDPdiacylglycerolsn-glycerol-3-phosphate 3-phosphatidyltransferase, EC 2.7.8.5
   CDP-1,2-diisopentadecanoylglycerol (13-methyl-tetradecanoyl, iso-C15) + Glycerol 3-phosphate => CMP + proton + Phosphatidylglycerophosphate (13-methyltetradecanoyl, iso-C15)  (cytoplasm)
   Genes: g.241914.CDS.2078
   MetaNetX MNXR28719

61. isohexadecanoyl-CDPdiacylglycerolsn-glycerol-3-phosphate 3-phosphatidyltransferase, EC 2.7.8.5
   CDP-1,2-diisohexadecanoylglycerol (14-methyl-pentadecanoyl, iso-C16) + Glycerol 3-phosphate => CMP + proton + Phosphatidylglycerophosphate (14-methylpentadecanoyl, iso-C16)  (cytoplasm)
   Genes: g.241914.CDS.2078
   MetaNetX MNXR28721

62. Phosphatidylserine syntase (n-C18:0), EC 2.7.8.8
   CDP-1,2-dioctadecanoylglycerol + L-serine => CMP + proton + phosphatidylserine (dioctadecanoyl, n-C18:0)  (cytoplasm)
   MetaNetX MNXR69817

63. Phosphatidylserine decarboxylase (n-C18:0), EC 4.1.1.65
   proton + phosphatidylserine (dioctadecanoyl, n-C18:0) => Carbon dioxide + phosphatidylethanolamine (dioctadecanoyl, n-C18:0)  (cytoplasm)
   MetaNetX MNXR69806

64. palmitoyl-1-acylglycerol-3-phosphate O-acyltransferase, EC 2.3.1.51
   1-hexadecanoyl-sn-glycerol 3-phosphate + Palmitoyl-CoA (n-C16:0CoA) => Coenzyme A + 1,2-dihexadecanoyl-sn-glycerol 3-phosphate  (cytoplasm)
   Genes: g.241914.CDS.384 or g.241914.CDS.1656 or g.241914.CDS.749
   MetaNetX MNXR94332

65. CDP-diacylglycerol synthetase (n-C16:0), EC 2.7.7.41
   CTP + proton + 1,2-dihexadecanoyl-sn-glycerol 3-phosphate => CDP-1,2-dihexadecanoylglycerol + Diphosphate  (cytoplasm)
   Genes: g.241914.CDS.848
   MetaNetX MNXR82153

66. isotetradecanoyl-1-acylglycerol-3-phosphate O-acyltransferase, EC 2.3.1.51
   1-isotetradecanoyl-sn-glycerol 3-phosphate (12-methyl-tridecanoyl, iso-C14) + fa1coa,Iso-C14:0 CoA Isotetradecanoyl-CoA => Coenzyme A + proton + 1,2-diisotetradecanoyl-sn-glycerol 3-phosphate (12-methyl-tridecanoyl, iso-C14)  (cytoplasm)
   Genes: g.241914.CDS.749 or g.241914.CDS.1656 or g.241914.CDS.384
   MetaNetX MNXR28673

67. isotetradecanoyl-phosphatidate cytidylyltransferase, EC 2.7.7.41
   CTP + proton + 1,2-diisotetradecanoyl-sn-glycerol 3-phosphate (12-methyl-tridecanoyl, iso-C14) => CDP-1,2-diisotetradecanoylglycerol (12-methyl-tridecanoyl, iso-C14) + Diphosphate  (cytoplasm)
   Genes: g.241914.CDS.848
   MetaNetX MNXR80503

68. isopentadecanoyl-1-acylglycerol-3-phosphate O-acyltransferase, EC 2.3.1.51
   1-isopentadecanoyl-sn-glycerol 3-phosphate (13-methyl-tetradecanoyl, iso-C15) + fa3coa,Iso-C15:0 CoA Isopentadecanoyl-CoA => Coenzyme A + proton + 1,2-diisopentadecanoyl-sn-glycerol 3-phosphate (13-methyl-tetradecanoyl, iso-C15)  (cytoplasm)
   Genes: g.241914.CDS.749 or g.241914.CDS.384 or g.241914.CDS.1656
   MetaNetX MNXR28674

69. isopentadecanoyl-phosphatidate cytidylyltransferase, EC 2.7.7.41
   CTP + proton + 1,2-diisopentadecanoyl-sn-glycerol 3-phosphate (13-methyl-tetradecanoyl, iso-C15) => CDP-1,2-diisopentadecanoylglycerol (13-methyl-tetradecanoyl, iso-C15) + Diphosphate  (cytoplasm)
   Genes: g.241914.CDS.848
   MetaNetX MNXR80504

70. isohexadecanoyl-1-acylglycerol-3-phosphate O-acyltransferase, EC 2.3.1.51
   1-isohexadecanoyl-sn-glycerol 3-phosphate (14-methyl-pentadecanoyl, iso-C16) + fa6coa,Iso-C16:0 CoA Isohexadecanoyl-CoA => Coenzyme A + proton + 1,2-diisohexadecanoyl-sn-glycerol 3-phosphate (14-methyl-pentadecanoyl, iso-C16)  (cytoplasm)
   Genes: g.241914.CDS.1656 or g.241914.CDS.384 or g.241914.CDS.749
   MetaNetX MNXR28676

71. isohexadecanoyl-phosphatidate cytidylyltransferase, EC 2.7.7.41
   CTP + proton + 1,2-diisohexadecanoyl-sn-glycerol 3-phosphate (14-methyl-pentadecanoyl, iso-C16) => CDP-1,2-diisohexadecanoylglycerol (14-methyl-pentadecanoyl, iso-C16) + Diphosphate  (cytoplasm)
   Genes: g.241914.CDS.848
   MetaNetX MNXR80506

72. anteisopentadecanoyl-1-acylglycerol-3-phosphate O-acyltransferase, EC 2.3.1.51
   1-anteisopentadecanoyl-sn-glycerol 3-phosphate (12-methyl-tetradecanoyl, anteiso-C15) + fa4coa,Anteiso-C15:0 CoA Anteisopentadecanoyl-CoA => Coenzyme A + proton + 1,2-dianteisopentadecanoyl-sn-glycerol 3-phosphate (12-methyl-tetradecanoyl, anteiso-C15)  (cytoplasm)
   Genes: g.241914.CDS.1656 or g.241914.CDS.384 or g.241914.CDS.749
   MetaNetX MNXR28675

73. anteisopentadecanoyl-phosphatidate cytidylyltransferase, EC 2.7.7.41
   CTP + proton + 1,2-dianteisopentadecanoyl-sn-glycerol 3-phosphate (12-methyl-tetradecanoyl, anteiso-C15) => CDP-1,2-dianteisopentadecanoylglycerol (12-methyl-tetradecanoyl, anteiso-C15) + Diphosphate  (cytoplasm)
   Genes: g.241914.CDS.848
   MetaNetX MNXR80505

74. CDP-diacylglycerol synthetase (n-C12:0), EC 2.7.7.41
   CTP + proton + 1,2-didodecanoyl-sn-glycerol 3-phosphate => CDP-1,2-didodecanoylglycerol + Diphosphate  (cytoplasm)
   Genes: g.241914.CDS.848
   MetaNetX MNXR68647

75. 1-tetradecanoyl-sn-glycerol 3-phosphate O-acyltransferase (n-C14:0), EC 2.3.1.51
   1-tetradecanoyl-sn-glycerol 3-phosphate + Myristoyl-ACP (n-C14:0ACP) => acyl carrier protein + 1,2-ditetradecanoyl-sn-glycerol 3-phosphate  (cytoplasm)
   Genes: g.241914.CDS.1656 or g.241914.CDS.384 or g.241914.CDS.749
   MetaNetX MNXR81582

76. 1-tetradec-7-enoyl-sn-glycerol 3-phosphate O-acyltransferase (n-C14:1), EC 2.3.1.51
   1-tetradec-7-enoyl-sn-glycerol 3-phosphate + cis-tetradec-7-enoyl-[acyl-carrier protein] (n-C14:1) => acyl carrier protein + 1,2-ditetradec-7-enoyl-sn-glycerol 3-phosphate  (cytoplasm)
   Genes: g.241914.CDS.1656 or g.241914.CDS.384 or g.241914.CDS.749
   MetaNetX MNXR68313

77. CDP-diacylglycerol synthetase (n-C14:1), EC 2.7.7.41
   CTP + proton + 1,2-ditetradec-7-enoyl-sn-glycerol 3-phosphate => CDP-1,2-ditetradec-7-enoylglycerol + Diphosphate  (cytoplasm)
   Genes: g.241914.CDS.848
   MetaNetX MNXR68649

78. 1-hexadecanoyl-sn-glycerol 3-phosphate O-acyltransferase (n-C16:0), EC 2.3.1.51
   1-hexadecanoyl-sn-glycerol 3-phosphate + Palmitoyl-ACP (n-C16:0ACP) => acyl carrier protein + 1,2-dihexadecanoyl-sn-glycerol 3-phosphate  (cytoplasm)
   Genes: g.241914.CDS.1656 or g.241914.CDS.384 or g.241914.CDS.749
   MetaNetX MNXR81583

79. 1-hexadec-7-enoyl-sn-glycerol 3-phosphate O-acyltransferase (n-C16:1), EC 2.3.1.51
   1-hexadec-9-enoyl-sn-glycerol 3-phosphate + cis-hexadec-9-enoyl-[acyl-carrier protein] (n-C16:1) => acyl carrier protein + 1,2-dihexadec-9-enoyl-sn-glycerol 3-phosphate  (cytoplasm)
   Genes: g.241914.CDS.1656 or g.241914.CDS.384 or g.241914.CDS.749
   MetaNetX MNXR81585

80. CDP-diacylglycerol synthetase (n-C16:1), EC 2.7.7.41
   CTP + proton + 1,2-dihexadec-9-enoyl-sn-glycerol 3-phosphate => CDP-1,2-dihexadec-9-enoylglycerol + Diphosphate  (cytoplasm)
   Genes: g.241914.CDS.848
   MetaNetX MNXR68652

81. 1-octadec-7-enoyl-sn-glycerol 3-phosphate O-acyltransferase (n-C18:1), EC 2.3.1.51
   1-octadec-11-enoyl-sn-glycerol 3-phosphate + cis-octadec-11-enoyl-[acyl-carrier protein] (n-C18:1) => acyl carrier protein + 1,2-dioctadec-11-enoyl-sn-glycerol 3-phosphate  (cytoplasm)
   Genes: g.241914.CDS.749 or g.241914.CDS.384 or g.241914.CDS.1656
   MetaNetX MNXR81588

82. CDP-diacylglycerol synthetase (n-C18:1), EC 2.7.7.41
   CTP + proton + 1,2-dioctadec-11-enoyl-sn-glycerol 3-phosphate => CDP-1,2-dioctadec-11-enoylglycerol + Diphosphate  (cytoplasm)
   Genes: g.241914.CDS.848
   MetaNetX MNXR68654

83. Glycerophosphodiester Phosphodiesterase (Glycerophosphocholine), EC 3.1.4.2, 3.1.4.46
   sn-Glycero-3-phosphocholine + Water => Choline + Glycerol 3-phosphate + proton  (cytoplasm)
   Genes: g.241914.CDS.2783 or g.241914.CDS.613
   Rhea 16064; KEGG R01030; MetaNetX MNXR100410

84. Lysophospholipase L1 (2-acylglycerophosphotidate, n-C12:0), EC 3.1.1.5
   1-acyl-sn-glycerol 3-phosphate(2-) + Water => laurate + Glycerol 3-phosphate + proton  (cytoplasm)
   Genes: g.241914.CDS.726 or g.241914.CDS.1793
   MetaNetX MNXR3269

85. Lysophospholipase L1 (2-acylglycerophosphotidate, n-C14:0), EC 3.1.1.5
   1-tetradecanoyl-sn-glycerol 3-phosphate + Water => Glycerol 3-phosphate + proton + tetradecanoate (n-C14:0)  (cytoplasm)
   Genes: g.241914.CDS.726 or g.241914.CDS.1793
   MetaNetX MNXR3270

86. Lysophospholipase L1 (2-acylglycerophosphotidate, n-C14:1), EC 3.1.1.5
   1-tetradec-7-enoyl-sn-glycerol 3-phosphate + Water => Glycerol 3-phosphate + proton + tetradecenoate (n-C14:1)  (cytoplasm)
   Genes: g.241914.CDS.1793 or g.241914.CDS.726
   MetaNetX MNXR69333

87. Lysophospholipase L1 (2-acylglycerophosphotidate, n-C16:0), EC 3.1.1.5
   1-hexadecanoyl-sn-glycerol 3-phosphate + Water => Glycerol 3-phosphate + proton + Hexadecanoate (n-C16:0)  (cytoplasm)
   Genes: g.241914.CDS.726 or g.241914.CDS.1793
   MetaNetX MNXR69334

88. Lysophospholipase L1 (2-acylglycerophosphotidate, n-C16:1), EC 3.1.1.5
   1-hexadec-9-enoyl-sn-glycerol 3-phosphate + Water => Glycerol 3-phosphate + proton + Hexadecenoate (n-C16:1)  (cytoplasm)
   Genes: g.241914.CDS.1793 or g.241914.CDS.726
   MetaNetX MNXR80380

89. Lysophospholipase L1 (2-acylglycerophosphotidate, n-C18:1), EC 3.1.1.5
   1-octadec-11-enoyl-sn-glycerol 3-phosphate + Water => Glycerol 3-phosphate + proton + octadecenoate (n-C18:1)  (cytoplasm)
   Genes: g.241914.CDS.726 or g.241914.CDS.1793
   MetaNetX MNXR69337

90. Lysophospholipase L1 (2-acylglycerophosphoethanolamine, n-C12:0), EC 3.1.1.5
   1-Acyl-sn-glycero-3-phosphoethanolamine (n-C12:0) + Water => laurate + sn-Glycero-3-phosphoethanolamine + proton  (cytoplasm)
   Genes: g.241914.CDS.726 or g.241914.CDS.1793
   MetaNetX MNXR94194

91. Glycerophosphodiester phosphodiesterase (Glycerophosphoethanolamine), EC 3.1.4.46
   sn-Glycero-3-phosphoethanolamine + Water => Ethanolamine + Glycerol 3-phosphate + proton  (cytoplasm)
   Genes: g.241914.CDS.2783 or g.241914.CDS.613
   MetaNetX MNXR2803

92. Lysophospholipase L1 (2-acylglycerophosphoethanolamine, n-C14:0), EC 3.1.1.5
   1-Acyl-sn-glycero-3-phosphoethanolamine (n-C14:0) + Water => sn-Glycero-3-phosphoethanolamine + proton + tetradecanoate (n-C14:0)  (cytoplasm)
   Genes: g.241914.CDS.726 or g.241914.CDS.1793
   MetaNetX MNXR3277

93. Lysophospholipase L1 (2-acylglycerophosphoethanolamine, n-C14:1), EC 3.1.1.5
   1-Acyl-sn-glycero-3-phosphoethanolamine (n-C14:1) + Water => sn-Glycero-3-phosphoethanolamine + proton + tetradecenoate (n-C14:1)  (cytoplasm)
   Genes: g.241914.CDS.1793 or g.241914.CDS.726
   MetaNetX MNXR94195

94. Lysophospholipase L1 (2-acylglycerophosphoethanolamine, n-C16:0), EC 3.1.1.5
   1-Acyl-sn-glycero-3-phosphoethanolamine (n-C16:0) + Water => sn-Glycero-3-phosphoethanolamine + proton + Hexadecanoate (n-C16:0)  (cytoplasm)
   Genes: g.241914.CDS.1793 or g.241914.CDS.726
   MetaNetX MNXR3279

95. Lysophospholipase L1 (2-acylglycerophosphoethanolamine, n-C16:1), EC 3.1.1.5
   1-Acyl-sn-glycero-3-phosphoethanolamine (n-C16:1) + Water => sn-Glycero-3-phosphoethanolamine + proton + Hexadecenoate (n-C16:1)  (cytoplasm)
   Genes: g.241914.CDS.726 or g.241914.CDS.1793
   MetaNetX MNXR94196

96. Lysophospholipase L1 (2-acylglycerophosphoethanolamine, n-C18:0), EC 3.1.1.5
   1-Acyl-sn-glycero-3-phosphoethanolamine (n-C18:0) + Water => sn-Glycero-3-phosphoethanolamine + proton + octadecanoate (n-C18:0)  (cytoplasm)
   Genes: g.241914.CDS.726 or g.241914.CDS.1793
   MetaNetX MNXR80382

97. Lysophospholipase L1 (2-acylglycerophosphoethanolamine, n-C18:1), EC 3.1.1.5
   1-Acyl-sn-glycero-3-phosphoethanolamine (n-C18:1) + Water => sn-Glycero-3-phosphoethanolamine + proton + octadecenoate (n-C18:1)  (cytoplasm)
   Genes: g.241914.CDS.1793 or g.241914.CDS.726
   MetaNetX MNXR80383

98. Lysophospholipase L1 (2-acylglycerophosphoglycerol, n-C12:0), EC 3.1.1.5
   1-Acyl-sn-glycero-3-phosphoglycerol (n-C12:0) + Water => laurate + Glycerophosphoglycerol + proton  (cytoplasm)
   Genes: g.241914.CDS.726 or g.241914.CDS.1793
   MetaNetX MNXR94197

99. Glycerophosphodiester phosphodiesterase (Glycerophosphoglycerol), EC 3.1.4.46
   Glycerophosphoglycerol + Water => Glycerol 3-phosphate + Glycerol + proton  (cytoplasm)
   Genes: g.241914.CDS.613 or g.241914.CDS.2783
   MetaNetX MNXR69183

100. Lysophospholipase L1 (2-acylglycerophosphoglycerol, n-C14:0), EC 3.1.1.5
   1-Acyl-sn-glycero-3-phosphoglycerol (n-C14:0) + Water => Glycerophosphoglycerol + proton + tetradecanoate (n-C14:0)  (cytoplasm)
   Genes: g.241914.CDS.1793 or g.241914.CDS.726
   MetaNetX MNXR94198

101. Lysophospholipase L1 (2-acylglycerophosphoglycerol, n-C14:1), EC 3.1.1.5
   1-Acyl-sn-glycero-3-phosphoglycerol (n-C14:1) + Water => Glycerophosphoglycerol + proton + tetradecenoate (n-C14:1)  (cytoplasm)
   Genes: g.241914.CDS.726 or g.241914.CDS.1793
   MetaNetX MNXR94199

102. Lysophospholipase L1 (2-acylglycerophosphoglycerol, n-C16:0), EC 3.1.1.5
   1-Acyl-sn-glycero-3-phosphoglycerol (n-C16:0) + Water => Glycerophosphoglycerol + proton + Hexadecanoate (n-C16:0)  (cytoplasm)
   Genes: g.241914.CDS.726 or g.241914.CDS.1793
   MetaNetX MNXR94200

103. Lysophospholipase L1 (2-acylglycerophosphoglycerol, n-C16:1), EC 3.1.1.5
   1-Acyl-sn-glycero-3-phosphoglycerol (n-C16:1) + Water => Glycerophosphoglycerol + proton + Hexadecenoate (n-C16:1)  (cytoplasm)
   Genes: g.241914.CDS.1793 or g.241914.CDS.726
   MetaNetX MNXR94201

104. Lysophospholipase L1 (2-acylglycerophosphoglycerol, n-C18:0), EC 3.1.1.5
   1-Acyl-sn-glycero-3-phosphoglycerol (n-C18:0) + Water => Glycerophosphoglycerol + proton + octadecanoate (n-C18:0)  (cytoplasm)
   Genes: g.241914.CDS.726 or g.241914.CDS.1793
   MetaNetX MNXR94202

105. Lysophospholipase L1 (2-acylglycerophosphoglycerol, n-C18:1), EC 3.1.1.5
   1-Acyl-sn-glycero-3-phosphoglycerol (n-C18:1) + Water => Glycerophosphoglycerol + proton + octadecenoate (n-C18:1)  (cytoplasm)
   Genes: g.241914.CDS.726 or g.241914.CDS.1793
   MetaNetX MNXR69346

106. Lysophospholipase L2 (2-acylglycerophosphotidate, n-C12:0), EC 3.1.1.5
   2-dodecanoyl-sn-glycerol 3-phosphate + Water => laurate + Glycerol 3-phosphate + 2 proton  (cytoplasm)
   Genes: g.241914.CDS.1793 or g.241914.CDS.726
   MetaNetX MNXR69347

107. Lysophospholipase L2 (2-acylglycerophosphotidate, n-C14:0), EC 3.1.1.5
   2-tetradecanoyl-sn-glycerol 3-phosphate + Water => Glycerol 3-phosphate + 2 proton + tetradecanoate (n-C14:0)  (cytoplasm)
   Genes: g.241914.CDS.726 or g.241914.CDS.1793
   MetaNetX MNXR69348

108. Lysophospholipase L2 (2-acylglycerophosphotidate, n-C14:1), EC 3.1.1.5
   2-tetradec-7-enoyl-sn-glycerol 3-phosphate + Water => Glycerol 3-phosphate + 2 proton + tetradecenoate (n-C14:1)  (cytoplasm)
   Genes: g.241914.CDS.726 or g.241914.CDS.1793
   MetaNetX MNXR69349

109. Lysophospholipase L2 (2-acylglycerophosphotidate, n-C16:0), EC 3.1.1.5
   2-hexadecanoyl-sn-glycerol 3-phosphate + Water => Glycerol 3-phosphate + 2 proton + Hexadecanoate (n-C16:0)  (cytoplasm)
   Genes: g.241914.CDS.726 or g.241914.CDS.1793
   MetaNetX MNXR83224

110. Lysophospholipase L2 (2-acylglycerophosphotidate, n-C16:1), EC 3.1.1.5
   2-hexadec-9-enoyl-sn-glycerol 3-phosphate + Water => Glycerol 3-phosphate + 2 proton + Hexadecenoate (n-C16:1)  (cytoplasm)
   Genes: g.241914.CDS.1793 or g.241914.CDS.726
   MetaNetX MNXR80385

111. Lysophospholipase L2 (2-acylglycerophosphotidate, n-C18:0), EC 3.1.1.5
   2-octadecanoyl-sn-glycerol 3-phosphate + Water => Glycerol 3-phosphate + 2 proton + octadecanoate (n-C18:0)  (cytoplasm)
   Genes: g.241914.CDS.1793 or g.241914.CDS.726
   MetaNetX MNXR83225

112. Lysophospholipase L2 (2-acylglycerophosphotidate, n-C18:1), EC 3.1.1.5
   2-octadec-11-enoyl-sn-glycerol 3-phosphate + Water => Glycerol 3-phosphate + 2 proton + octadecenoate (n-C18:1)  (cytoplasm)
   Genes: g.241914.CDS.726 or g.241914.CDS.1793
   MetaNetX MNXR69352

113. Lysophospholipase L2 (2-acylglycerophosphoethanolamine, n-C12:0), EC 3.1.1.5
   2-Acyl-sn-glycero-3-phosphoethanolamine (n-C12:0) + Water => laurate + sn-Glycero-3-phosphoethanolamine + proton  (cytoplasm)
   Genes: g.241914.CDS.726 or g.241914.CDS.1793
   MetaNetX MNXR94217

114. Lysophospholipase L2 (2-acylglycerophosphoethanolamine, n-C14:0), EC 3.1.1.5
   2-Acyl-sn-glycero-3-phosphoethanolamine (n-C14:0) + Water => sn-Glycero-3-phosphoethanolamine + proton + tetradecanoate (n-C14:0)  (cytoplasm)
   Genes: g.241914.CDS.726 or g.241914.CDS.1793
   MetaNetX MNXR3312

115. Lysophospholipase L2 (2-acylglycerophosphoethanolamine, n-C14:1), EC 3.1.1.5
   2-Acyl-sn-glycero-3-phosphoethanolamine (n-C14:1) + Water => sn-Glycero-3-phosphoethanolamine + proton + tetradecenoate (n-C14:1)  (cytoplasm)
   Genes: g.241914.CDS.726 or g.241914.CDS.1793
   MetaNetX MNXR94218

116. Lysophospholipase L2 (2-acylglycerophosphoethanolamine, n-C16:0), EC 3.1.1.5
   2-Acyl-sn-glycero-3-phosphoethanolamine (n-C16:0) + Water => sn-Glycero-3-phosphoethanolamine + proton + Hexadecanoate (n-C16:0)  (cytoplasm)
   Genes: g.241914.CDS.1793 or g.241914.CDS.726
   MetaNetX MNXR69370

117. Lysophospholipase L2 (2-acylglycerophosphoethanolamine, n-C16:1), EC 3.1.1.5
   2-Acyl-sn-glycero-3-phosphoethanolamine (n-C16:1) + Water => sn-Glycero-3-phosphoethanolamine + proton + Hexadecenoate (n-C16:1)  (cytoplasm)
   Genes: g.241914.CDS.726 or g.241914.CDS.1793
   MetaNetX MNXR94219

118. Lysophospholipase L2 (2-acylglycerophosphoethanolamine, n-C18:0), EC 3.1.1.5
   2-Acyl-sn-glycero-3-phosphoethanolamine (n-C18:0) + Water => sn-Glycero-3-phosphoethanolamine + proton + octadecanoate (n-C18:0)  (cytoplasm)
   Genes: g.241914.CDS.726 or g.241914.CDS.1793
   MetaNetX MNXR69371

119. Lysophospholipase L2 (2-acylglycerophosphoethanolamine, n-C18:1), EC 3.1.1.5
   2-Acyl-sn-glycero-3-phosphoethanolamine (n-C18:1) + Water => sn-Glycero-3-phosphoethanolamine + proton + octadecenoate (n-C18:1)  (cytoplasm)
   Genes: g.241914.CDS.1793 or g.241914.CDS.726
   MetaNetX MNXR94220

120. Lysophospholipase L2 (2-acylglycerophosphoglycerol, n-C12:0), EC 3.1.1.5
   2-Acyl-sn-glycero-3-phosphoglycerol (n-C12:0) + Water => laurate + Glycerophosphoglycerol + proton  (cytoplasm)
   Genes: g.241914.CDS.726 or g.241914.CDS.1793
   MetaNetX MNXR94221

121. Lysophospholipase L2 (2-acylglycerophosphoglycerol, n-C14:0), EC 3.1.1.5
   2-Acyl-sn-glycero-3-phosphoglycerol (n-C14:0) + Water => Glycerophosphoglycerol + proton + tetradecanoate (n-C14:0)  (cytoplasm)
   Genes: g.241914.CDS.1793 or g.241914.CDS.726
   MetaNetX MNXR94222

122. Lysophospholipase L2 (2-acylglycerophosphoglycerol, n-C14:1), EC 3.1.1.5
   2-Acyl-sn-glycero-3-phosphoglycerol (n-C14:1) + Water => Glycerophosphoglycerol + proton + tetradecenoate (n-C14:1)  (cytoplasm)
   Genes: g.241914.CDS.726 or g.241914.CDS.1793
   MetaNetX MNXR94223

123. Lysophospholipase L2 (2-acylglycerophosphoglycerol, n-C16:0), EC 3.1.1.5
   2-Acyl-sn-glycero-3-phosphoglycerol (n-C16:0) + Water => Glycerophosphoglycerol + proton + Hexadecanoate (n-C16:0)  (cytoplasm)
   Genes: g.241914.CDS.726 or g.241914.CDS.1793
   MetaNetX MNXR94224

124. Lysophospholipase L2 (2-acylglycerophosphoglycerol, n-C16:1), EC 3.1.1.5
   2-Acyl-sn-glycero-3-phosphoglycerol (n-C16:1) + Water => Glycerophosphoglycerol + proton + Hexadecenoate (n-C16:1)  (cytoplasm)
   Genes: g.241914.CDS.726 or g.241914.CDS.1793
   MetaNetX MNXR94225

125. Lysophospholipase L2 (2-acylglycerophosphoglycerol, n-C18:0), EC 3.1.1.5
   2-Acyl-sn-glycero-3-phosphoglycerol (n-C18:0) + Water => Glycerophosphoglycerol + proton + octadecanoate (n-C18:0)  (cytoplasm)
   Genes: g.241914.CDS.726 or g.241914.CDS.1793
   MetaNetX MNXR94226

126. Lysophospholipase L2 (2-acylglycerophosphoglycerol, n-C18:1), EC 3.1.1.5
   2-Acyl-sn-glycero-3-phosphoglycerol (n-C18:1) + Water => Glycerophosphoglycerol + proton + octadecenoate (n-C18:1)  (cytoplasm)
   Genes: g.241914.CDS.1793 or g.241914.CDS.726
   MetaNetX MNXR94227

127. Phosphoethanolamine Cytidyltransferase, EC 2.7.7.14
   CTP + O-phosphonatoethanaminium(1-) + proton => CDP-ethanolamine(1-) + Diphosphate  (cytoplasm)
   Genes: g.241914.CDS.214
   Rhea 24595; KEGG R02038; MetaNetX MNXR102498

Subsystem: Glycerophospholipid metabolism